Organism: Chlorobaculum tepidum TLS, genome GCF_000006985.1 (Chlorobiota); 2 of 9 orthologous groups of one pathway present.

- UbiA, 4-hydroxybenzoate polyprenyltransferase (COG0382; EC 2.5.1.39): AYT24_RS00865 (WP_010931866.1, 475 aa), AYT24_RS05740 (WP_264357643.1, 310 aa), AYT24_RS07275 (WP_010933274.1, 330 aa), AYT24_RS09000 (WP_164927130.1, 331 aa)
  an all-trans-polyprenyl diphosphate + 4-hydroxybenzoate = a 4-hydroxy-3-(all-trans-polyprenyl)benzoate + diphosphate
- UbiG, 2-polyprenyl-6-hydroxyphenol methylase (COG2227; EC 2.1.1.222): AYT24_RS04110 (WP_010932570.1, 219 aa), AYT24_RS04780 (WP_010932718.1, 266 aa), AYT24_RS08635 (WP_010933567.1, 161 aa), AYT24_RS08845 (WP_010933615.1, 232 aa), AYT24_RS09580 (WP_164927160.1, 239 aa)
  a 3-(all-trans-polyprenyl)benzene-1,2-diol + S-adenosyl-L-methionine = a 2-methoxy-6-(all-trans-polyprenyl)phenol + S-adenosyl-L-homocysteine + H(+)
Not found in this genome: UbiC (COG3161), UbiD (COG0043), UbiX (COG0163), UbiH (COG0654), AarF (COG0661), COQ7 (COG2941), COQ4 (COG5031)

Pathway or system: Ubiquinone biosynthesis.
